Dimethylallyl diphosphate biosynthesis in Priestia aryabhattai

Class: Isoprenoid biosynthesis. Proteins placed by automatic annotation (unreviewed entries).

Sub-pathway: dimethylallyl diphosphate from (2E)-4-hydroxy-3-methylbutenyl diphosphate
Step 1 of 1: 4-hydroxy-3-methylbut-2-enyl diphosphate reductase (EC 1.17.7.4). Genes: ispH (HNP21_003487, A0A1S2BZ76)
  isopentenyl diphosphate + 2 oxidized [2Fe-2S]-[ferredoxin] + H2O = (2E)-4-hydroxy-3-methylbut-2-enyl diphosphate + 2 reduced [2Fe-2S]-[ferredoxin] + 2 H(+) [RHEA:24488]
  dimethylallyl diphosphate + 2 oxidized [2Fe-2S]-[ferredoxin] + H2O = (2E)-4-hydroxy-3-methylbut-2-enyl diphosphate + 2 reduced [2Fe-2S]-[ferredoxin] + 2 H(+) [RHEA:24825]
